Organism: Salinisphaera orenii subsp. orenii MK-B5. Proteins placed by automatic annotation (unreviewed entries).

Member: diacylglycerol O-acyltransferase (EC 2.3.1.20). Genes: SAOR_16615 (A0A423PEN3), SAOR_09760 (A0A423PN15)
  an acyl-CoA + a 1,2-diacyl-sn-glycerol = a triacyl-sn-glycerol + CoA [RHEA:10868]

Pathway: triacylglycerol biosynthesis (glycerolipid metabolism) in Salinisphaera orenii subsp. orenii MK-B5.
